Oxalate degradation in Paraburkholderia pallida

Class: Metabolic intermediate degradation. Proteins placed by automatic annotation (unreviewed entries).

Sub-pathway: CO(2) and formate from oxalate
Step 1 of 2: formyl-CoA transferase (EC 2.8.3.16). Genes: frc (E1956_09445, A0A4P7CNE4), frc (E1956_25435, A0A4P7CZX2)
  formyl-CoA + oxalate = oxalyl-CoA + formate [RHEA:16545]
